UMP biosynthesis via salvage pathway in Thermococcus pacificus

Class: Pyrimidine metabolism. Proteins placed by automatic annotation (unreviewed entries).

Sub-pathway: uracil from uridine (phosphorylase route)
Step 1 of 1: uridine phosphorylase (EC 2.4.2.3); pyrimidine-nucleoside phosphorylase (EC 2.4.2.2). Genes: A3L08_04370 (A0A218P758)
  uridine + phosphate = alpha-D-ribose 1-phosphate + uracil [RHEA:24388]

Sub-pathway: UMP from uracil
Step 1 of 1: uracil phosphoribosyltransferase (EC 2.4.2.9). Genes: upp (A3L08_05430, A0A218P7Q4)
  UMP + diphosphate = 5-phospho-alpha-D-ribose 1-diphosphate + uracil [RHEA:13017]
